One subsystem of EMBL GEMs Mycobacterium heidelbergense DSM 44471, a genome-scale metabolic model of Mycobacterium heidelbergense DSM 44471: 73 reactions and 20 genes.
The model file names no subsystems; reactions are grouped by the subsystem or pathway that their identifiers have in BiGG, VMH, KEGG or MetaCyc, so a group may be only a fragment of its pathway.

reaction | equation | compartment | EC | gene rule | PMID
1,2 diacylglycerol transport via flipping (periplasm to cytoplasm, n-C12:0) | 1,2-Diacyl-sn-glycerol (didodecanoyl, n-C12:0) [periplasm] → 1,2-Diacyl-sn-glycerol (didodecanoyl, n-C12:0) [cytosol] | several | - | - | -
1,2 diacylglycerol transport via flipping (periplasm to cytoplasm, n-C14:1) | 1,2-Diacyl-sn-glycerol (ditetradec-7-enoyl, n-C14:1) [periplasm] → 1,2-Diacyl-sn-glycerol (ditetradec-7-enoyl, n-C14:1) [cytosol] | several | - | - | -
1,2 diacylglycerol transport via flipping (periplasm to cytoplasm, n-C16:1) | 1,2-Diacyl-sn-glycerol (dihexadec-9-enoyl, n-C16:1) [periplasm] → 1,2-Diacyl-sn-glycerol (dihexadec-9-enoyl, n-C16:1) [cytosol] | several | - | - | -
1,2 diacylglycerol transport via flipping (periplasm to cytoplasm, n-C18:0) | 1,2-Diacyl-sn-glycerol (dioctadecanoyl, n-C18:0) [periplasm] → 1,2-Diacyl-sn-glycerol (dioctadecanoyl, n-C18:0) [cytosol] | several | - | - | -
2-Acyl-sn-glycero-3-phosphatidate (n-C18:1) transporter via facilitated diffusion (periplasm) | 2-octadec-11-enoyl-sn-glycerol 3-phosphate [periplasm] → 2-octadec-11-enoyl-sn-glycerol 3-phosphate [cytosol] | several | - | - | -
2-Acyl-sn-glycero-3-phosphoethanolamine (n-C12:0) transporter via facilitated diffusion (periplasm) | 2-Acyl-sn-glycero-3-phosphoethanolamine (n-C12:0) [periplasm] → 2-Acyl-sn-glycero-3-phosphoethanolamine (n-C12:0) [cytosol] | several | - | - | -
2-Acyl-sn-glycero-3-phosphoethanolamine (n-C14:0) transporter via facilitated diffusion (periplasm) | 2-Acyl-sn-glycero-3-phosphoethanolamine (n-C14:0) [periplasm] → 2-Acyl-sn-glycero-3-phosphoethanolamine (n-C14:0) [cytosol] | several | - | - | -
2-Acyl-sn-glycero-3-phosphoethanolamine (n-C14:1) transporter via facilitated diffusion (periplasm) | 2-Acyl-sn-glycero-3-phosphoethanolamine (n-C14:1) [periplasm] → 2-Acyl-sn-glycero-3-phosphoethanolamine (n-C14:1) [cytosol] | several | - | - | -
2-Acyl-sn-glycero-3-phosphoethanolamine (n-C16:0) transporter via facilitated diffusion (periplasm) | 2-Acyl-sn-glycero-3-phosphoethanolamine (n-C16:0) [periplasm] → 2-Acyl-sn-glycero-3-phosphoethanolamine (n-C16:0) [cytosol] | several | - | - | -
2-Acyl-sn-glycero-3-phosphoethanolamine (n-C18:0) transporter via facilitated diffusion (periplasm) | 2-Acyl-sn-glycero-3-phosphoethanolamine (n-C18:0) [periplasm] → 2-Acyl-sn-glycero-3-phosphoethanolamine (n-C18:0) [cytosol] | several | - | - | -
2-Acyl-sn-glycero-3-phosphoethanolamine (n-C18:1) transporter via facilitated diffusion (periplasm) | 2-Acyl-sn-glycero-3-phosphoethanolamine (n-C18:1) [periplasm] → 2-Acyl-sn-glycero-3-phosphoethanolamine (n-C18:1) [cytosol] | several | - | - | -
2-Acyl-sn-glycero-3-phosphoglycerol (n-C12:0) transporter via facilitated diffusion (periplasm) | 2-Acyl-sn-glycero-3-phosphoglycerol (n-C12:0) [periplasm] → 2-Acyl-sn-glycero-3-phosphoglycerol (n-C12:0) [cytosol] | several | - | - | -
2-Acyl-sn-glycero-3-phosphoglycerol (n-C14:0) transporter via facilitated diffusion (periplasm) | 2-Acyl-sn-glycero-3-phosphoglycerol (n-C14:0) [periplasm] → 2-Acyl-sn-glycero-3-phosphoglycerol (n-C14:0) [cytosol] | several | - | - | -
2-Acyl-sn-glycero-3-phosphoglycerol (n-C14:1) transporter via facilitated diffusion (periplasm) | 2-Acyl-sn-glycero-3-phosphoglycerol (n-C14:1) [periplasm] → 2-Acyl-sn-glycero-3-phosphoglycerol (n-C14:1) [cytosol] | several | - | - | -
2-Acyl-sn-glycero-3-phosphoglycerol (n-C16:0) transporter via facilitated diffusion (periplasm) | 2-Acyl-sn-glycero-3-phosphoglycerol (n-C16:0) [periplasm] → 2-Acyl-sn-glycero-3-phosphoglycerol (n-C16:0) [cytosol] | several | - | - | -
2-Acyl-sn-glycero-3-phosphoglycerol (n-C16:1) transporter via facilitated diffusion (periplasm) | 2-Acyl-sn-glycero-3-phosphoglycerol (n-C16:1) [periplasm] → 2-Acyl-sn-glycero-3-phosphoglycerol (n-C16:1) [cytosol] | several | - | - | -
2-Acyl-sn-glycero-3-phosphoglycerol (n-C18:0) transporter via facilitated diffusion (periplasm) | 2-Acyl-sn-glycero-3-phosphoglycerol (n-C18:0) [periplasm] → 2-Acyl-sn-glycero-3-phosphoglycerol (n-C18:0) [cytosol] | several | - | - | -
2-Acyl-sn-glycero-3-phosphoglycerol (n-C18:1) transporter via facilitated diffusion (periplasm) | 2-Acyl-sn-glycero-3-phosphoglycerol (n-C18:1) [periplasm] → 2-Acyl-sn-glycero-3-phosphoglycerol (n-C18:1) [cytosol] | several | - | - | -
4 hydroxyphenylacetate transport in via proton symport periplasm | H+ [periplasm] + 4-Hydroxyphenylacetate [periplasm] → H+ [cytosol] + 4-Hydroxyphenylacetate [cytosol] | several | - | WP_083072271.1 | -
L-arginine transport via ABC system (periplasm) | ATP [cytosol] + H2O [cytosol] + L-Arginine [periplasm] → ADP [cytosol] + L-Arginine [cytosol] + H+ [cytosol] + Phosphate [cytosol] | several | 3.6.3.21 | WP_083075441.1 and WP_083075459.1 | -
Arsenite transporter via sodium antiport (periplasm) | Arsenite [cytosol] + Sodium [periplasm] → Sodium [cytosol] + Arsenite [periplasm] | several | - | WP_083074580.1 | -
Arsenite efflux via ATP hydrolysis (periplasm) | Arsenite [cytosol] + ATP [cytosol] + H2O [cytosol] → ADP [cytosol] + H+ [cytosol] + Phosphate [cytosol] + Arsenite [periplasm] | several | 3.6.3.16 | WP_083072659.1 or WP_083073707.1 | -
Butanol transport via proton symport (periplasm) | H+ [periplasm] + Butanol [periplasm] ⇌ H+ [cytosol] + Butanol [cytosol] | several | - | - | -
Butanesulfonate transport via ABC system (periplasm) | ATP [cytosol] + H2O [cytosol] + Butanesulfonate [periplasm] → ADP [cytosol] + Butanesulfonate [cytosol] + H+ [cytosol] + Phosphate [cytosol] | several | - | (WP_083071966.1 and WP_083071967.1 and WP_083073051.1) or (WP_083073050.1 and WP_083073051.1 and WP_083073103.1) or (WP_083073050.1 and WP_083073051.1 and WP_083074276.1) or (WP_083073051.1 and WP_083073103.1 and WP_083074274.1) or (WP_083073055.1 and WP_083073104.1 and WP_083074278.1) | -
Butyrate transport via proton symport, reversible (periplasm) | Butyrate (n-C4:0) [periplasm] + H+ [periplasm] ⇌ Butyrate (n-C4:0) [cytosol] + H+ [cytosol] | several | - | - | -
Calcium transport via ABC system (periplasm) | ATP [cytosol] + H2O [cytosol] + Calcium [periplasm] → ADP [cytosol] + Calcium [cytosol] + H+ [cytosol] + Phosphate [cytosol] | several | 3.6.3.8 | WP_083074395.1 | -
CO2 transporter via diffusion (periplasm) | CO2 [periplasm] ⇌ CO2 [cytosol] | several | - | none (spontaneous) | -
L-carnitine outward transport (H+ antiport) | L-Carnitine [periplasm] + H+ [periplasm] ⇌ L-Carnitine [cytosol] + H+ [cytosol] | several | - | - | -
Ethanesulfonate transport via ABC system (periplasm) | ATP [cytosol] + H2O [cytosol] + Ethanesulfonate [periplasm] → ADP [cytosol] + Ethanesulfonate [cytosol] + H+ [cytosol] + Phosphate [cytosol] | several | - | (WP_083071966.1 and WP_083071967.1 and WP_083073051.1) or (WP_083073050.1 and WP_083073051.1 and WP_083073103.1) or (WP_083073050.1 and WP_083073051.1 and WP_083074276.1) or (WP_083073051.1 and WP_083073103.1 and WP_083074274.1) or (WP_083073055.1 and WP_083073104.1 and WP_083074278.1) | -
Ethanol reversible transport via diffusion (periplasm) | Ethanol [periplasm] ⇌ Ethanol [cytosol] | several | - | none (spontaneous) | -
Iron (II) transport via ABC system (GTP) (periplasm) | GTP [cytosol] + H2O [cytosol] + Fe2+ [periplasm] → Fe2+ [cytosol] + GDP [cytosol] + H+ [cytosol] + Phosphate [cytosol] | several | - | WP_083072097.1 | -
Iron (III) transport via ABC system (GTP) (periplasm) | GTP [cytosol] + H2O [cytosol] + Fe3+ [periplasm] → Fe3+ [cytosol] + GDP [cytosol] + H+ [cytosol] + Phosphate [cytosol] | several | - | WP_083072097.1 | -
Enterochelin transport (secretion) | Enterochelin [cytosol] + H+ [periplasm] → H+ [cytosol] + Enterochelin [periplasm] | several | - | - | -
Glycerol transport via channel (periplasm) | Glycerol [cytosol] ⇌ Glycerol [periplasm] | several | - | none (spontaneous) | -
Glutathione export via ABC system (cytoplasm to periplasm) | ATP [cytosol] + Reduced glutathione [cytosol] + H2O [cytosol] → ADP [cytosol] + H+ [cytosol] + Phosphate [cytosol] + Reduced glutathione [periplasm] | several | - | WP_083073521.1 | -
H2O transport via diffusion (periplasm) | H2O [periplasm] ⇌ H2O [cytosol] | several | - | none (spontaneous) | -
Hydrogen transport diffusion (periplasm) | H2 [periplasm] ⇌ H2 [cytosol] | several | - | none (spontaneous) | -
Hexanoate transport via proton symport, reversible (periplasm) | H+ [periplasm] + Hexanoate (n-C6:0) [periplasm] ⇌ H+ [cytosol] + Hexanoate (n-C6:0) [cytosol] | several | - | - | -
Isethionate transport via ABC system (periplasm) | ATP [cytosol] + H2O [cytosol] + Isethionic acid [periplasm] → ADP [cytosol] + H+ [cytosol] + Isethionic acid [cytosol] + Phosphate [cytosol] | several | - | (WP_083071966.1 and WP_083071967.1 and WP_083073051.1) or (WP_083073050.1 and WP_083073051.1 and WP_083073103.1) or (WP_083073050.1 and WP_083073051.1 and WP_083074276.1) or (WP_083073051.1 and WP_083073103.1 and WP_083074274.1) or (WP_083073055.1 and WP_083073104.1 and WP_083074278.1) | -
L-lysine transport via ABC system (periplasm) | ATP [cytosol] + H2O [cytosol] + L-Lysine [periplasm] → ADP [cytosol] + H+ [cytosol] + L-Lysine [cytosol] + Phosphate [cytosol] | several | 3.6.3.21 | WP_083075441.1 and WP_083075459.1 | -
Methanol reversible transport via diffusion (periplasm) | Methanol [periplasm] ⇌ Methanol [cytosol] | several | - | none (spontaneous) | -
Manganese (Mn+2) transport in via proton symport (periplasm) | H+ [periplasm] + Mn2+ [periplasm] → H+ [cytosol] + Mn2+ [cytosol] | several | - | WP_083075957.1 | -
Methanesulfonate transport via ABC system (periplasm) | ATP [cytosol] + H2O [cytosol] + Methanesulfonate [periplasm] → ADP [cytosol] + H+ [cytosol] + Methanesulfonate [cytosol] + Phosphate [cytosol] | several | - | (WP_083071966.1 and WP_083071967.1 and WP_083073051.1) or (WP_083073050.1 and WP_083073051.1 and WP_083073103.1) or (WP_083073050.1 and WP_083073051.1 and WP_083074276.1) or (WP_083073051.1 and WP_083073103.1 and WP_083074274.1) or (WP_083073055.1 and WP_083073104.1 and WP_083074278.1) | -
Nickel transport out via antiport (periplasm) | Nickel [cytosol] + H+ [periplasm] + Potassium [periplasm] → H+ [cytosol] + Potassium [cytosol] + Nickel [periplasm] | several | - | - | -
Nitrate transport in via proton symport (periplasm) | H+ [periplasm] + Nitrate [periplasm] → H+ [cytosol] + Nitrate [cytosol] | several | - | - | -
Oxalate:Formate antiporter (periplasm) | Formate [cytosol] + Oxalate [periplasm] ⇌ Oxalate [cytosol] + Formate [periplasm] | several | - | - | -
Phosphatidate transport via ABC system (n-C12:0, periplasm) | ATP [cytosol] + H2O [cytosol] + 1,2-didodecanoyl-sn-glycerol 3-phosphate [cytosol] → ADP [cytosol] + H+ [cytosol] + Phosphate [cytosol] + 1,2-didodecanoyl-sn-glycerol 3-phosphate [periplasm] | several | - | WP_083073521.1 | -
Phosphatidate transport via ABC system (n-C14:1, periplasm) | ATP [cytosol] + H2O [cytosol] + 1,2-ditetradec-7-enoyl-sn-glycerol 3-phosphate [cytosol] → ADP [cytosol] + H+ [cytosol] + Phosphate [cytosol] + 1,2-ditetradec-7-enoyl-sn-glycerol 3-phosphate [periplasm] | several | - | WP_083073521.1 | -
Phosphatidate transport via ABC system (n-C16:1, periplasm) | ATP [cytosol] + H2O [cytosol] + 1,2-dihexadec-9-enoyl-sn-glycerol 3-phosphate [cytosol] → ADP [cytosol] + H+ [cytosol] + Phosphate [cytosol] + 1,2-dihexadec-9-enoyl-sn-glycerol 3-phosphate [periplasm] | several | - | WP_083073521.1 | -
Phosphatidate transport via ABC system (n-C18:0, periplasm) | ATP [cytosol] + H2O [cytosol] + 1,2-dioctadecanoyl-sn-glycerol 3-phosphate [cytosol] → ADP [cytosol] + H+ [cytosol] + Phosphate [cytosol] + 1,2-dioctadecanoyl-sn-glycerol 3-phosphate [periplasm] | several | - | WP_083073521.1 | -
Phosphatidate transport via ABC system (n-C18:1, periplasm) | ATP [cytosol] + H2O [cytosol] + 1,2-dioctadec-11-enoyl-sn-glycerol 3-phosphate [cytosol] → ADP [cytosol] + H+ [cytosol] + Phosphate [cytosol] + 1,2-dioctadec-11-enoyl-sn-glycerol 3-phosphate [periplasm] | several | - | WP_083073521.1 | -
Phosphatidylethanolamine transport via ABC system (n-C12:0, periplasm) | ATP [cytosol] + H2O [cytosol] + Phosphatidylethanolamine (didodecanoyl, n-C12:0) [cytosol] → ADP [cytosol] + H+ [cytosol] + Phosphate [cytosol] + Phosphatidylethanolamine (didodecanoyl, n-C12:0) [periplasm] | several | - | WP_083073521.1 | -
Phosphatidylethanolamine transport via ABC system (n-C14:0, periplasm) | ATP [cytosol] + H2O [cytosol] + Phosphatidylethanolamine (ditetradecanoyl, n-C14:0) [cytosol] → ADP [cytosol] + H+ [cytosol] + Phosphate [cytosol] + Phosphatidylethanolamine (ditetradecanoyl, n-C14:0) [periplasm] | several | - | WP_083073521.1 | -
Phosphatidylethanolamine transport via ABC system (n-C14:1, periplasm) | ATP [cytosol] + H2O [cytosol] + Phosphatidylethanolamine (ditetradec-7-enoyl, n-C14:1) [cytosol] → ADP [cytosol] + H+ [cytosol] + Phosphate [cytosol] + Phosphatidylethanolamine (ditetradec-7-enoyl, n-C14:1) [periplasm] | several | - | WP_083073521.1 | -
Phosphatidylethanolamine transport via ABC system (n-C16:0, periplasm) | ATP [cytosol] + H2O [cytosol] + Phosphatidylethanolamine (dihexadecanoyl, n-C16:0) [cytosol] → ADP [cytosol] + H+ [cytosol] + Phosphate [cytosol] + Phosphatidylethanolamine (dihexadecanoyl, n-C16:0) [periplasm] | several | - | WP_083073521.1 | -
Phosphatidylethanolamine transport via ABC system (n-C18:0, periplasm) | ATP [cytosol] + H2O [cytosol] + Phosphatidylethanolamine (dioctadecanoyl, n-C18:0) [cytosol] → ADP [cytosol] + H+ [cytosol] + Phosphate [cytosol] + Phosphatidylethanolamine (dioctadecanoyl, n-C18:0) [periplasm] | several | - | WP_083073521.1 | -
Phosphatidylethanolamine transport via ABC system (n-C18:1, periplasm) | ATP [cytosol] + H2O [cytosol] + Phosphatidylethanolamine (dioctadec-11-enoyl, n-C18:1) [cytosol] → ADP [cytosol] + H+ [cytosol] + Phosphate [cytosol] + Phosphatidylethanolamine (dioctadec-11-enoyl, n-C18:1) [periplasm] | several | - | WP_083073521.1 | -
Phosphatidylglycerol transport via ABC system (n-C12:0, periplasm) | ATP [cytosol] + H2O [cytosol] + Phosphatidylglycerol (didodecanoyl, n-C12:0) [cytosol] → ADP [cytosol] + H+ [cytosol] + Phosphate [cytosol] + Phosphatidylglycerol (didodecanoyl, n-C12:0) [periplasm] | several | - | WP_083073521.1 | -
Phosphatidylglycerol transport via ABC system (n-C14:0, periplasm) | ATP [cytosol] + H2O [cytosol] + Phosphatidylglycerol (ditetradecanoyl, n-C14:0) [cytosol] → ADP [cytosol] + H+ [cytosol] + Phosphate [cytosol] + Phosphatidylglycerol (ditetradecanoyl, n-C14:0) [periplasm] | several | - | WP_083073521.1 | -
Phosphatidylglycerol transport via ABC system (n-C14:1, periplasm) | ATP [cytosol] + H2O [cytosol] + Phosphatidylglycerol (ditetradec-7-enoyl, n-C14:1) [cytosol] → ADP [cytosol] + H+ [cytosol] + Phosphate [cytosol] + Phosphatidylglycerol (ditetradec-7-enoyl, n-C14:1) [periplasm] | several | - | WP_083073521.1 | -
Phosphatidylglycerol transport via ABC system (n-C16:0, periplasm) | ATP [cytosol] + H2O [cytosol] + Phosphatidylglycerol (dihexadecanoyl, n-C16:0) [cytosol] → ADP [cytosol] + H+ [cytosol] + Phosphate [cytosol] + Phosphatidylglycerol (dihexadecanoyl, n-C16:0) [periplasm] | several | - | WP_083073521.1 | -
Phosphatidylglycerol transport via ABC system (n-C16:1, periplasm) | ATP [cytosol] + H2O [cytosol] + Phosphatidylglycerol (dihexadec-9-enoyl, n-C16:1) [cytosol] → ADP [cytosol] + H+ [cytosol] + Phosphate [cytosol] + Phosphatidylglycerol (dihexadec-9-enoyl, n-C16:1) [periplasm] | several | - | WP_083073521.1 | -
Phosphatidylglycerol transport via ABC system (n-C18:0, periplasm) | ATP [cytosol] + H2O [cytosol] + Phosphatidylglycerol (dioctadecanoyl, n-C18:0) [cytosol] → ADP [cytosol] + H+ [cytosol] + Phosphate [cytosol] + Phosphatidylglycerol (dioctadecanoyl, n-C18:0) [periplasm] | several | - | WP_083073521.1 | -
Phosphatidylglycerol transport via ABC system (n-C18:1, periplasm) | ATP [cytosol] + H2O [cytosol] + Phosphatidylglycerol (dioctadec-11-enoyl, n-C18:1) [cytosol] → ADP [cytosol] + H+ [cytosol] + Phosphate [cytosol] + Phosphatidylglycerol (dioctadec-11-enoyl, n-C18:1) [periplasm] | several | - | WP_083073521.1 | -
Protoheme transport via ABC system (periplasm) | ATP [cytosol] + H2O [cytosol] + Protoheme [cytosol] → ADP [cytosol] + H+ [cytosol] + Phosphate [cytosol] + Protoheme [periplasm] | several | 3.6.3.41 | - | -
Phosphate transport in via three Na+ symporter (periplasm) | 3 Sodium [periplasm] + Phosphate [periplasm] → 3 Sodium [cytosol] + Phosphate [cytosol] | several | - | - | -
H+/Propionate symporter (periplasm) | H+ [periplasm] + Propionate (n-C3:0) [periplasm] → H+ [cytosol] + Propionate (n-C3:0) [cytosol] | several | - | - | -
Pyridoxamine import | Pyridoxamine [periplasm] → Pyridoxamine [cytosol] | several | - | - | -
Sulfoacetate transport via ABC system (periplasm) | ATP [cytosol] + H2O [cytosol] + Sulfoacetate [periplasm] → ADP [cytosol] + H+ [cytosol] + Phosphate [cytosol] + Sulfoacetate [cytosol] | several | - | (WP_083071966.1 and WP_083071967.1 and WP_083073051.1) or (WP_083073050.1 and WP_083073051.1 and WP_083073103.1) or (WP_083073050.1 and WP_083073051.1 and WP_083074276.1) or (WP_083073051.1 and WP_083073103.1 and WP_083074274.1) | -
Taurine transport via ABC system (periplasm) | ATP [cytosol] + H2O [cytosol] + Taurine [periplasm] → ADP [cytosol] + H+ [cytosol] + Phosphate [cytosol] + Taurine [cytosol] | several | 3.6.3.36 | (WP_083071966.1 and WP_083071967.1 and WP_083073051.1) or (WP_083073050.1 and WP_083073051.1 and WP_083073103.1) or (WP_083073055.1 and WP_083073104.1 and WP_083074278.1) | -
Toluene transport via diffusion | Toluene [periplasm] ⇌ Toluene [cytosol] | several | - | - | -
Arsenate reversible transport via symport (periplasm) | H+ [periplasm] + Arsenate [periplasm] ⇌ Arsenate [cytosol] + H+ [cytosol] | several | - | - | -
Arsenate transporter via sodium antiport (periplasm) | Arsenate [cytosol] + Sodium [periplasm] → Sodium [cytosol] + Arsenate [periplasm] | several | - | WP_083074580.1 | -

Genes: WP_083072271.1, WP_083075441.1, WP_083075459.1, WP_083074580.1, WP_083072659.1, WP_083073707.1, WP_083071966.1, WP_083071967.1, WP_083073051.1, WP_083073050.1, WP_083073103.1, WP_083074276.1, WP_083074274.1, WP_083073055.1, WP_083073104.1, WP_083074278.1, WP_083074395.1, WP_083072097.1, WP_083073521.1, WP_083075957.1

Subsystem: Transport, Inner Membrane